Phospholipid biosynthesis in Hydrogenophaga PBC

Genome GCF_000263795.2 (Betaproteobacteria); 7 of 8 orthologous groups present.

- PlsC, 1-acyl-sn-glycerol-3-phosphate acyltransferase (COG0204; EC 2.3.1.51): Q5W_RS00045 (WP_009516616.1, 247 aa), Q5W_RS02670 (WP_009516549.1, 205 aa), Q5W_RS08415 (WP_009520349.1, 268 aa), Q5W_RS16040 (WP_009517760.1, 256 aa), Q5W_RS18795 (WP_009519851.1, 649 aa)
- CdsA, CDP-diglyceride synthetase (COG0575; EC 2.7.7.41): Q5W_RS12030 (WP_009517555.1, 277 aa)
- Cls, Phosphatidylserine/phosphatidylglycerophosphate/cardiolipin synthase (COG1502; EC 2.7.8.8): Q5W_RS02635 (WP_009516542.1, 418 aa), Q5W_RS14290 (WP_009518377.1, 438 aa), Q5W_RS18550 (WP_009518987.1, 509 aa), Q5W_RS19210 (WP_158515852.1, 498 aa)
- Psd, Phosphatidylserine decarboxylase (COG0688; EC 4.1.1.65): Q5W_RS05130 (WP_009517196.1, 305 aa), Q5W_RS17340 (WP_009517058.1, 283 aa)
- PgsA, Phosphatidylglycerophosphate synthase (COG0558; EC 2.7.8.5): Q5W_RS10190 (WP_202969587.1, 265 aa), Q5W_RS13205 (WP_069902933.1, 189 aa)
- PgpA, Phosphatidylglycerophosphatase A (COG1267; EC 3.1.3.27): Q5W_RS21075 (WP_009520535.1, 176 aa)
- PgpB, Membrane-associated phospholipid phosphatase (COG0671; EC 3.1.3.27): Q5W_RS20735 (WP_009518528.1, 364 aa)
Not found in this genome: PlsB (COG2937)
